Gut microbiome atlas model msp_0813: Benzoate degradation
Organism: unclassified Muribaculaceae (metagenomic species pangenome msp_0813)
4 reactions.
The model file names no subsystems; reactions are grouped by the subsystem or pathway that their identifiers have in BiGG, VMH, KEGG or MetaCyc, so a group may be only a fragment of its pathway.

reaction | equation | compartment | EC | gene rule | PMID
4-Hydroxy-4-carboxymethyl-2-oxoglutarate pyruvate-lyase | 4-Carboxy-4-hydroxy-2-oxoadipate → Pyruvate + Oxaloacetate | cytosol | 4.1.3.17 | - | -
4-Hydroxy-4-methyl-2-oxoglutarate pyruvate-lyase | 2 Pyruvate → Parapyruvate | cytosol | 4.1.3.17 | - | -
4-Carboxymuconolactone carboxy-lyase | H+ + 4-Carboxymuconolactone ⇌ CO2 + 3-oxoadipate-enol-lactone | cytosol | 4.1.1.44 | - | -
4-Carboxymethylbut-3-en-4-olide enol-lactonohydrolase | H2O + 3-oxoadipate-enol-lactone → H+ + 3-Oxoadipate | cytosol | 3.1.1.24 | - | -